GMP biosynthesis in Suttonella ornithocola

Class: Purine metabolism. Proteins placed by automatic annotation (unreviewed entries).

Sub-pathway: GMP from XMP (L-Gln route)
Step 1 of 1: GMP synthase (glutamine-hydrolyzing) (EC 6.3.5.2). Genes: guaA_1 (NCTC13337_01028, A0A380MRP4)
  XMP + L-glutamine + ATP + H2O = GMP + L-glutamate + AMP + diphosphate + 2 H(+) [RHEA:11680]
